Glucan Metabolism in Roseivirga echinicomitans KMM 6058
Subsystem of EMBL GEMs Roseivirga echinicomitans KMM 6058, a genome-scale metabolic model of Roseivirga echinicomitans KMM 6058. It holds 5 reactions and 2 genes.
The model file names no subsystems; reactions are grouped by the subsystem or pathway that their identifiers have in BiGG, VMH, KEGG or MetaCyc, so a group may be only a fragment of its pathway.

1. Glucan hydrolysis by beta-1,4- and beta-1,3 glucosidase (GLS)
   3 H2O + Beta-1,3/1,4-glucan (Barley, n=4, Glc beta1->3,4 Glc) → 4 D-Glucose  (cytosol)
   Genes: WP_068411482.1

2. Glucan hydrolysis by beta-1,4- and beta-1,3 glucosidase (GLS2)
   5 H2O + Beta-1,3/1,4-glucan (Barley, n=6, Glc beta1->3,4 Glc) → 6 D-Glucose  (cytosol)
   Genes: WP_068411482.1

3. Glucan hydrolysis by beta-1,4- and beta-1,3 glucosidase (GLS2e)
   249 H2O + Beta-1,3/1,4-glucan (Barley, n=1500, Glc beta1->3,4 Glc) → 250 Beta-1,3/1,4-glucan (Barley, n=6, Glc beta1->3,4 Glc)  (extracellular space)
   Genes: WP_068413120.1

4. Glucan hydrolysis by beta-1,4- and beta-1,3 glucosidase (GLS3e)
   309 H2O + Beta-1,3/1,4-glucan (Barley, n=1500, Glc beta1->3,4 Glc) → 180 Beta-1,3/1,4-glucan (Barley, n=4, Glc beta1->3,4 Glc) + 130 Beta-1,3/1,4-glucan (Barley, n=6, Glc beta1->3,4 Glc)  (extracellular space)
   Genes: WP_068413120.1

5. Glucan hydrolysis by beta-1,4- and beta-1,3 glucosidase (GLSe)
   374 H2O + Beta-1,3/1,4-glucan (Barley, n=1500, Glc beta1->3,4 Glc) → 375 Beta-1,3/1,4-glucan (Barley, n=4, Glc beta1->3,4 Glc)  (extracellular space)
   Genes: WP_068413120.1